Flagellar assembly - Parvibaculum lavamentivorans
KEGG pathway pla02040
Organism: Parvibaculum lavamentivorans (Prokaryotes > Bacteria > Alphaproteobacteria > Parvibaculum)
The steps and any description are KEGG's general ones. This genome's genes are matched to them by orthology.
Class: Cellular Processes > Cell motility

## Genes
* Plav_2572: flagellar hook-basal body complex subunit FliE [K02408]
* Plav_2184: flagellar M-ring protein FliF [K02409]
* Plav_2183: flagellar motor switch protein FliG [K02410]
* Plav_2182: putative flagellar assembly protein FliH [K02411]
* Plav_2175: flagellar protein export ATPase FliI [K02412; EC 7.4.2.8]
* Plav_2176: flagellar export protein FliJ [K02413]
* Plav_2187: flagellar hook-length control protein [K02414]
* Plav_2563: flagellar basal body-associated protein FliL [K02415]
* Plav_2564: flagellar motor switch protein FliM [K02416]
* Plav_2181: flagellar motor switch protein FliN [K02417]
* Plav_2775: surface presentation of antigens (SPOA) protein [K02417]
* Plav_2569: hypothetical protein [K02418]
* Plav_2568: flagellar biosynthetic protein FliP [K02419]
* Plav_2573: flagellar biosynthetic protein FliQ [K02420]
* Plav_2574: flagellar biosynthetic protein FliR [K02421]
* Plav_2179: flagellar biosynthesis protein FlhA [K02400]
* Plav_2575: flagellar biosynthetic protein FlhB [K02401]
* Plav_2560: SAF domain protein [K02386]
* Plav_2570: flagellar basal-body rod protein FlgB [K02387]
* Plav_2571: flagellar basal-body rod protein FlgC [K02388]
* Plav_2186: flagellar hook capping protein [K02389]
* Plav_2542: protein of unknown function DUF1078 domain protein [K02390]
* Plav_2562: flagellar basal body rod protein [K02391]
* Plav_2561: flagellar basal-body rod protein FlgG [K02392]
* Plav_2559: flagellar L-ring protein [K02393]
* Plav_2556: flagellar P-ring protein [K02394]
* Plav_2555: hypothetical protein [K02395]
* Plav_2543: flagellar hook-associated protein FlgK [K02396]
* Plav_2544: conserved hypothetical protein [K02397]
* Plav_2551: putative flagellin protein, C-terminus [K02406]
* Plav_2552: conserved hypothetical protein [K02406]
* Plav_2887: MotA/TolQ/ExbB proton channel [K02556]
* Plav_2886: OmpA/MotB domain protein [K02557]
* Plav_2317: RNA polymerase, sigma 70 subunit, RpoD [K03086]
* Plav_0192: RNA polymerase, sigma 54 subunit, RpoN [K03092]
* Plav_2180: two component, sigma54 specific, transcriptional regulator, Fis family [K10943]
